Organism: Glycine max
Source: MapMan bin assignment (PLAZA 5.0)

Genes assigned to this bin (4):
LOC100775247, LOC100785817, LOC100791762, LOC100808815

MapMan bin: Chromatin organisation > post-translational histone modification > histone lysine methylation > class-IV histone methyltransferase (ATXR)
Identifier: 12.3.3.5
Parent bin: Chromatin organisation > post-translational histone modification > histone lysine methylation
